MapMan bin: DNA damage response > nucleotide excision repair (NER) > multi-functional TFIIh complex > core module > subunit TFB5
Species: Hordeum vulgare
Database: MapMan bin assignment (PLAZA 5.0)
Identifier: 14.6.3.2.7
Parent bin: DNA damage response > nucleotide excision repair (NER) > multi-functional TFIIh complex > core module

Genes assigned to this bin (2):
- Horvu_MOREX_1H01G027000
- Horvu_MOREX_4H01G534500
